GMP biosynthesis via salvage pathway in Octadecabacter ascidiaceicola

Class: Purine metabolism. Proteins placed by automatic annotation (unreviewed entries).

Sub-pathway: GMP from guanine
Step 1 of 1: hypoxanthine phosphoribosyltransferase (EC 2.4.2.8); xanthine phosphoribosyltransferase (EC 2.4.2.22). Genes: gpt (OCA8868_00397, A0A238JLF2)
  IMP + diphosphate = hypoxanthine + 5-phospho-alpha-D-ribose 1-diphosphate [RHEA:17973]
  GMP + diphosphate = guanine + 5-phospho-alpha-D-ribose 1-diphosphate [RHEA:25424]
  XMP + diphosphate = xanthine + 5-phospho-alpha-D-ribose 1-diphosphate [RHEA:10800]
